IMP biosynthesis via de novo pathway in Acidiphilium rubrum

Class: Purine metabolism. Proteins placed by automatic annotation (unreviewed entries).

Sub-pathway: IMP from 5-formamido-1-(5-phospho-D-ribosyl)imidazole-4-carboxamide
Step 1 of 1: IMP cyclohydrolase (EC 3.5.4.10); phosphoribosylaminoimidazolecarboxamide formyltransferase (EC 2.1.2.3). Genes: purH (SAMN05421828_104124, A0A8G2FL94)
  IMP + H2O = 5-formamido-1-(5-phospho-D-ribosyl)imidazole-4-carboxamide [RHEA:18445]
  (6R)-10-formyltetrahydrofolate + 5-amino-1-(5-phospho-beta-D-ribosyl)imidazole-4-carboxamide = 5-formamido-1-(5-phospho-D-ribosyl)imidazole-4-carboxamide + (6S)-5,6,7,8-tetrahydrofolate [RHEA:22192]

Sub-pathway: N(1)-(5-phospho-D-ribosyl)glycinamide from 5-phospho-alpha-D-ribose 1-diphosphate
Step 1 of 2: amidophosphoribosyltransferase (EC 2.4.2.14). Genes: purF (SAMN05421828_11454, A0A8G2CLL7)
  5-phospho-beta-D-ribosylamine + L-glutamate + diphosphate = 5-phospho-alpha-D-ribose 1-diphosphate + L-glutamine + H2O [RHEA:14905]
Step 2 of 2: phosphoribosylamine--glycine ligase (EC 6.3.4.13). Genes: purD (SAMN05421828_103134, A0A8G2CJR2)
  5-phospho-beta-D-ribosylamine + glycine + ATP = N(1)-(5-phospho-beta-D-ribosyl)glycinamide + ADP + phosphate + H(+) [RHEA:17453]

Sub-pathway: N(2)-formyl-N(1)-(5-phospho-D-ribosyl)glycinamide from N(1)-(5-phospho-D-ribosyl)glycinamide (10-formyl THF route)
Step 1 of 1: phosphoribosylglycinamide formyltransferase 1 (EC 2.1.2.2). Genes: SAMN05421828_11286 (A0A8G2FLH2)
  N(1)-(5-phospho-beta-D-ribosyl)glycinamide + (6R)-10-formyltetrahydrofolate = N(2)-formyl-N(1)-(5-phospho-beta-D-ribosyl)glycinamide + (6S)-5,6,7,8-tetrahydrofolate + H(+) [RHEA:15053]

Sub-pathway: 5-amino-1-(5-phospho-D-ribosyl)imidazole from N(2)-formyl-N(1)-(5-phospho-D-ribosyl)glycinamide
Step 1 of 2: phosphoribosylformylglycinamidine synthase (EC 6.3.5.3). Genes: purS (SAMN05421828_11467, A0A8G2CMS8), purL (SAMN05421828_102164, A0A8G2FF64)
  N(2)-formyl-N(1)-(5-phospho-beta-D-ribosyl)glycinamide + L-glutamine + ATP + H2O = 2-formamido-N(1)-(5-O-phospho-beta-D-ribosyl)acetamidine + L-glutamate + ADP + phosphate + H(+) [RHEA:17129]
Step 1 of 2: phosphoribosylformylglycinamidine synthase (EC 6.3.5.3); glutaminase (EC 3.5.1.2). Genes: purQ (SAMN05421828_102163, A0A8G2FC42)
  N(2)-formyl-N(1)-(5-phospho-beta-D-ribosyl)glycinamide + L-glutamine + ATP + H2O = 2-formamido-N(1)-(5-O-phospho-beta-D-ribosyl)acetamidine + L-glutamate + ADP + phosphate + H(+) [RHEA:17129]
  L-glutamine + H2O = L-glutamate + NH4(+) [RHEA:15889]
Step 2 of 2: phosphoribosylformylglycinamidine cyclo-ligase (EC 6.3.3.1). Genes: purM (SAMN05421828_11285, A0A8G2FEF8)
  2-formamido-N(1)-(5-O-phospho-beta-D-ribosyl)acetamidine + ATP = 5-amino-1-(5-phospho-beta-D-ribosyl)imidazole + ADP + phosphate + H(+) [RHEA:23032]

Sub-pathway: 5-amino-1-(5-phospho-D-ribosyl)imidazole-4-carboxylate from 5-amino-1-(5-phospho-D-ribosyl)imidazole (N5-CAIR route)
Step 1 of 2: 5-(carboxyamino)imidazole ribonucleotide synthase (EC 6.3.4.18). Genes: purK (SAMN05421828_103111, A0A8G2FFI9)
  5-amino-1-(5-phospho-beta-D-ribosyl)imidazole + hydrogencarbonate + ATP = 5-carboxyamino-1-(5-phospho-D-ribosyl)imidazole + ADP + phosphate + 2 H(+) [RHEA:19317]
Step 2 of 2: 5-(carboxyamino)imidazole ribonucleotide mutase (EC 5.4.99.18). Genes: purE (SAMN05421828_103110, A0A8G2FL78)
  5-carboxyamino-1-(5-phospho-D-ribosyl)imidazole + H(+) = 5-amino-1-(5-phospho-D-ribosyl)imidazole-4-carboxylate [RHEA:13193]

Sub-pathway: 5-amino-1-(5-phospho-D-ribosyl)imidazole-4-carboxamide from 5-amino-1-(5-phospho-D-ribosyl)imidazole-4-carboxylate
Step 1 of 2: phosphoribosylaminoimidazolesuccinocarboxamide synthase (EC 6.3.2.6). Genes: purC (SAMN05421828_10170, A0A8G2CIJ7), purC (SAMN05421828_11466, A0A8G2CLM5)
  5-amino-1-(5-phospho-D-ribosyl)imidazole-4-carboxylate + L-aspartate + ATP = (2S)-2-[5-amino-1-(5-phospho-beta-D-ribosyl)imidazole-4-carboxamido]succinate + ADP + phosphate + 2 H(+) [RHEA:22628]
Step 2 of 2: adenylosuccinate lyase (EC 4.3.2.2). Genes: SAMN05421828_102120 (A0A8G2FCX5)
  (2S)-2-[5-amino-1-(5-phospho-beta-D-ribosyl)imidazole-4-carboxamido]succinate = 5-amino-1-(5-phospho-beta-D-ribosyl)imidazole-4-carboxamide + fumarate [RHEA:23920]
  N(6)-(1,2-dicarboxyethyl)-AMP = fumarate + AMP [RHEA:16853]

Sub-pathway: formate from 10-formyl-5,6,7,8-tetrahydrofolate
Step 1 of 1: formyltetrahydrofolate deformylase (EC 3.5.1.10). Genes: purU (SAMN05421828_110102, A0A8G2FGN9)
  (6R)-10-formyltetrahydrofolate + H2O = (6S)-5,6,7,8-tetrahydrofolate + formate + H(+) [RHEA:19833]
